Organism: Cucumis sativus L.
Source: MapMan bin assignment (PLAZA 5.0)

Subgroup 1 (9):
CsaV3_1G033150, CsaV3_2G009180, CsaV3_3G046510, CsaV3_4G011810, CsaV3_6G002560, CsaV3_6G007440, CsaV3_6G042020, CsaV3_7G002200, CsaV3_7G031050

Class-A endo-1,4-beta-glucanase (2):
CsaV3_3G006840, CsaV3_2G009410

MapMan bin: Cell wall organisation > cellulose > cellulose synthase complex (CSC) > CSC components
Identifier: 21.1.1.1
Parent bin: Cell wall organisation > cellulose > cellulose synthase complex (CSC)
Child terms with annotated genes: Cell wall organisation > cellulose > cellulose synthase complex (CSC) > CSC components > cellulose synthase (CesA) (9); Cell wall organisation > cellulose > cellulose synthase complex (CSC) > CSC components > class-A endo-1,4-beta-glucanase (KOR) (2)
